Pathway: Nitrogen metabolism - Weissella coleopterorum
KEGG pathway wco00910
Organism: Weissella coleopterorum (Prokaryotes > Bacteria > Bacilli > Weissella)
Derived from the reference map by orthology, which does not show that the pathway is active here.
Class: Metabolism > Energy metabolism

## Reactions
- Carbamoyl phosphate => Carbamate. ATP + Carbamate <=> ADP + Carbamoyl phosphate (R01395, EC 2.7.2.2). Catalysed by carbamate kinase: arcC (G7084_00655).
- Ammonia => L-Glutamine. ATP + L-Glutamate + Ammonia <=> ADP + Orthophosphate + L-Glutamine (R00253, EC 6.3.1.2). Catalysed by glutamine synthetase: glnA (G7084_07300).
